A KEGG organism pathway
Organism: Marinomonas mediterranea (Prokaryotes > Bacteria > other Gammaproteobacteria > Marinomonas)
Derived from the reference map by orthology, which does not show that the pathway is active here.
Only part of this genome's gene assignments is listed here.

Reactions
* 3-Oxo-OPC8-CoA => OPC6-CoA. OPC6-CoA + Acetyl-CoA <=> CoA + 3-Oxo-OPC8-CoA (R07891, EC 2.3.1.16). Catalysed by acetyl-CoA acyltransferase: Marme_2898.
* 3-Oxo-OPC6-CoA => OPC4-CoA. OPC4-CoA + Acetyl-CoA <=> CoA + 3-Oxo-OPC6-CoA (R07895, EC 2.3.1.16). Catalysed by acetyl-CoA acyltransferase: Marme_2898.
* 3-Oxo-OPC4-CoA => (+)-7-Isojasmonic acid CoA. (+)-7-Isojasmonic acid CoA + Acetyl-CoA <=> CoA + 3-Oxo-OPC4-CoA (R07899, EC 2.3.1.16). Catalysed by acetyl-CoA acyltransferase: Marme_2898.

The pathway described above: alpha-Linolenic acid metabolism - Marinomonas mediterranea
KEGG pathway mme00592
Class: Metabolism > Lipid metabolism
